Organism: Niallia circulans. Proteins placed by automatic annotation (unreviewed entries).

Other members. Genes: ABW02_08030 (A0A0J1ILS2)

Pathway: nitrate reduction (assimilation) (nitrogen metabolism) in Niallia circulans.
